Lipoic acid metabolism - Enterobacter dykesii
KEGG pathway edy00785
Organism: Enterobacter dykesii (Prokaryotes > Bacteria > Enterobacteria > Enterobacter)
Projected from a reference pathway through KEGG orthologs, so not all of it need apply to this organism.
Class: Metabolism > Metabolism of cofactors and vitamins

## Pyruvate oxidation, pyruvate => acetyl-CoA (module M00307, complete in this genome)
1) Pyruvate + Thiamin diphosphate => 2-(alpha-Hydroxyethyl)thiamine diphosphate. Pyruvate + Thiamin diphosphate <=> 2-(alpha-Hydroxyethyl)thiamine diphosphate + CO2 (R00014, EC 1.2.4.1). Catalysed by pyruvate dehydrogenase E1 component: aceE (F0320_03420).
2) 2-(alpha-Hydroxyethyl)thiamine diphosphate + Enzyme N6-(lipoyl)lysine <=> [Dihydrolipoyllysine-residue acetyltransferase] S-acetyldihydrolipoyllysine + Thiamin diphosphate (R03270, EC 1.2.4.1). Catalysed by pyruvate dehydrogenase E1 component: aceE.
3) [Dihydrolipoyllysine-residue acetyltransferase] S-acetyldihydrolipoyllysine => Acetyl-CoA + Enzyme N6-(dihydrolipoyl)lysine. Acetyl-CoA + Enzyme N6-(dihydrolipoyl)lysine <=> CoA + [Dihydrolipoyllysine-residue acetyltransferase] S-acetyldihydrolipoyllysine (R02569, EC 2.3.1.12). Catalysed by pyruvate dehydrogenase E2 component (dihydrolipoyllysine-residue acetyltransferase): aceF (F0320_03425).
  Alternative to steps 1-3: Pyruvate => Acetyl-CoA. Pyruvate + CoA + NAD+ <=> Acetyl-CoA + CO2 + NADH + H+ (R00209, EC 1.2.1.104). Catalysed by pyruvate dehydrogenase E1 component: aceE; dihydrolipoyl dehydrogenase: lpdA (F0320_03430); pyruvate dehydrogenase E2 component (dihydrolipoyllysine-residue acetyltransferase): aceF. Alternatively: 2 Reduced ferredoxin + Acetyl-CoA + CO2 + 2 H+ <=> 2 Oxidized ferredoxin + Pyruvate + CoA (R01196, EC 1.2.7.1). Catalysed by pyruvate-ferredoxin/flavodoxin oxidoreductase: nifJ (F0320_11580). Alternatively: Pyruvate + CoA + Oxidized flavodoxin <=> Acetyl-CoA + CO2 + Reduced flavodoxin (R10866, EC 1.2.8.1). Catalysed by pyruvate-ferredoxin/flavodoxin oxidoreductase: nifJ.
4) Enzyme N6-(dihydrolipoyl)lysine <=> Enzyme N6-(lipoyl)lysine. Enzyme N6-(dihydrolipoyl)lysine + NAD+ <=> Enzyme N6-(lipoyl)lysine + NADH + H+ (R07618, EC 1.8.1.4). Catalysed by dihydrolipoyl dehydrogenase: lpdA.

## Lipoic acid biosynthesis, plants and bacteria, octanoyl-ACP => dihydrolipoyl-E2/H (module M00881, complete in this genome)
1) Octanoyl-[acp] => [Lipoyl-carrier protein E2]-N6-octanoyl-L-lysine. Octanoyl-[acp] + Lipoyl-carrier protein E2 <=> [Lipoyl-carrier protein E2]-N6-octanoyl-L-lysine + Acyl-carrier protein (R12427, EC 2.3.1.181). Catalysed by lipoyl(octanoyl) transferase: lipB (F0320_05565).
2) [Lipoyl-carrier protein E2]-N6-octanoyl-L-lysine => Enzyme N6-(dihydrolipoyl)lysine. [Lipoyl-carrier protein E2]-N6-octanoyl-L-lysine + [Fe-S] cluster scaffold protein carrying a [4Fe-4S]2+ cluster + 2 S-Adenosyl-L-methionine + 2 Reduced [2Fe-2S] ferredoxin + 8 H+ <=> Enzyme N6-(dihydrolipoyl)lysine + [Fe-S] cluster scaffold protein + 2 Hydrogen sulfide + 4 Fe2+ + 2 L-Methionine + 2 5'-Deoxyadenosine + 2 Oxidized [2Fe-2S] ferredoxin (R12423, EC 2.8.1.8). Catalysed by lipoyl synthase: lipA (F0320_05555).
3) From the substrate of step 1: Octanoyl-[acp] => [Glycine cleavage system H]-N6-octanoyl-L-lysine. Octanoyl-[acp] + Glycine cleavage system H <=> [Glycine cleavage system H]-N6-octanoyl-L-lysine + Acyl-carrier protein (R12428, EC 2.3.1.181). Catalysed by lipoyl(octanoyl) transferase: lipB.
4) [Glycine cleavage system H]-N6-octanoyl-L-lysine => Dihydrolipoylprotein. [Glycine cleavage system H]-N6-octanoyl-L-lysine + [Fe-S] cluster scaffold protein carrying a [4Fe-4S]2+ cluster + 2 S-Adenosyl-L-methionine + 2 Reduced [2Fe-2S] ferredoxin + 8 H+ <=> Dihydrolipoylprotein + [Fe-S] cluster scaffold protein + 2 Hydrogen sulfide + 4 Fe2+ + 2 L-Methionine + 2 5'-Deoxyadenosine + 2 Oxidized [2Fe-2S] ferredoxin (R12424, EC 2.8.1.8). Catalysed by lipoyl synthase: lipA.

## Glycine cleavage system (module M00621, complete in this genome)
1) Glycine + Lipoylprotein <=> [Protein]-S8-aminomethyldihydrolipoyllysine + CO2 (R03425, EC 1.4.4.2). Catalysed by glycine cleavage system P protein (glycine dehydrogenase): gcvP (F0320_17730).
2) [Protein]-S8-aminomethyldihydrolipoyllysine + Tetrahydrofolate <=> Dihydrolipoylprotein + 5,10-Methylenetetrahydrofolate + Ammonia (R04125, EC 2.1.2.10). Catalysed by glycine cleavage system T protein (aminomethyltransferase): gcvT (F0320_17740).
3) Dihydrolipoylprotein <=> Lipoylprotein. Dihydrolipoylprotein + NAD+ <=> Lipoylprotein + NADH + H+ (R03815, EC 1.8.1.4). Catalysed by dihydrolipoyl dehydrogenase: lpdA.
4) From the substrate of step 2: Glycine + Tetrahydrofolate => Ammonia + 5,10-Methylenetetrahydrofolate. Glycine + Tetrahydrofolate + NAD+ <=> 5,10-Methylenetetrahydrofolate + Ammonia + CO2 + NADH + H+ (R01221, EC 1.4.1.27). Catalysed by glycine cleavage system P protein (glycine dehydrogenase): gcvP; dihydrolipoyl dehydrogenase: lpdA; glycine cleavage system T protein (aminomethyltransferase): gcvT; glycine cleavage system H protein: gcvH (F0320_17735).

## Further reactions
  2-Oxoglutarate + Thiamin diphosphate => 3-Carboxy-1-hydroxypropyl-ThPP. 2-Oxoglutarate + Thiamin diphosphate <=> 3-Carboxy-1-hydroxypropyl-ThPP + CO2 (R00621, EC 1.2.4.2). Catalysed by 2-oxoglutarate dehydrogenase E1 component: sucA (F0320_05900).
  3-Carboxy-1-hydroxypropyl-ThPP + Enzyme N6-(lipoyl)lysine <=> [Dihydrolipoyllysine-residue succinyltransferase] S-succinyldihydrolipoyllysine + Thiamin diphosphate (R03316, EC 1.2.4.2). Catalysed by 2-oxoglutarate dehydrogenase E1 component: sucA.
  [Dihydrolipoyllysine-residue succinyltransferase] S-glutaryldihydrolipoyllysine => Enzyme N6-(dihydrolipoyl)lysine + Glutaryl-CoA. Glutaryl-CoA + Enzyme N6-(dihydrolipoyl)lysine <=> CoA + [Dihydrolipoyllysine-residue succinyltransferase] S-glutaryldihydrolipoyllysine (R02571, EC 2.3.1.61). Catalysed by 2-oxoglutarate dehydrogenase E2 component (dihydrolipoamide succinyltransferase): odhB (F0320_05905).
  [Dihydrolipoyllysine-residue succinyltransferase] S-succinyldihydrolipoyllysine => Succinyl-CoA + Enzyme N6-(dihydrolipoyl)lysine. Succinyl-CoA + Enzyme N6-(dihydrolipoyl)lysine <=> CoA + [Dihydrolipoyllysine-residue succinyltransferase] S-succinyldihydrolipoyllysine (R02570, EC 2.3.1.61). Catalysed by 2-oxoglutarate dehydrogenase E2 component (dihydrolipoamide succinyltransferase): odhB.
  (R)-Lipoate => Lipoyl-AMP. ATP + (R)-Lipoate <=> Diphosphate + Lipoyl-AMP (R07770, EC 6.3.1.20). Catalysed by lipoate---protein ligase: lplA (F0320_02875).
  Octanoic acid => [Lipoyl-carrier protein E2]-N6-octanoyl-L-lysine. ATP + Octanoic acid + Lipoyl-carrier protein E2 <=> [Lipoyl-carrier protein E2]-N6-octanoyl-L-lysine + AMP + Diphosphate (R12429, EC 6.3.1.20). Catalysed by lipoate---protein ligase: lplA.
  (R)-Lipoate => Lipoylprotein. ATP + (R)-Lipoate + Glycine cleavage system H <=> Lipoylprotein + AMP + Diphosphate (R12433, EC 6.3.1.20). Catalysed by lipoate---protein ligase: lplA.
  Dihydrolipoate => Dihydrolipoyl-AMP. ATP + Dihydrolipoate <=> Dihydrolipoyl-AMP + Diphosphate (R12434). Catalysed by lipoate---protein ligase: lplA.
  (R)-Lipoate => Enzyme N6-(lipoyl)lysine. ATP + (R)-Lipoate + Lipoyl-carrier protein E2 <=> Enzyme N6-(lipoyl)lysine + AMP + Diphosphate (R12449, EC 6.3.1.20). Catalysed by lipoate---protein ligase: lplA.

## Modules complete in this genome
  Glycine cleavage system (M00621)
  Pyruvate oxidation, pyruvate => acetyl-CoA (M00307)
  Lipoic acid biosynthesis, plants and bacteria, octanoyl-ACP => dihydrolipoyl-E2/H (M00881)
